Pathway: Pentose phosphate pathway - Acinetobacter indicus
KEGG pathway aid00030
Organism: Acinetobacter indicus (Prokaryotes > Bacteria > other Gammaproteobacteria > Acinetobacter)
Derived from the reference map by orthology, which does not show that the pathway is active here.
Class: Metabolism > Carbohydrate metabolism

[Pentose phosphate pathway, non-oxidative phase, fructose-6P => ribose-5P (module M00007, complete in this genome)]
1) D-Fructose 6-phosphate + D-Glyceraldehyde 3-phosphate <=> D-Erythrose 4-phosphate + D-Xylulose 5-phosphate (R01067, EC 2.2.1.1). Catalysed by transketolase: tkt (CTZ23_08225).
2) D-Erythrose 4-phosphate + D-Fructose 6-phosphate <=> Sedoheptulose 7-phosphate + D-Glyceraldehyde 3-phosphate. Sedoheptulose 7-phosphate + D-Glyceraldehyde 3-phosphate <=> D-Erythrose 4-phosphate + D-Fructose 6-phosphate (R08575, EC 2.2.1.2). Catalysed by transaldolase: tal (CTZ23_06110).
3) Sedoheptulose 7-phosphate + D-Glyceraldehyde 3-phosphate <=> D-Ribose 5-phosphate + D-Xylulose 5-phosphate (R01641, EC 2.2.1.1). Catalysed by transketolase: tkt.
4) D-Xylulose 5-phosphate <=> D-Ribulose 5-phosphate. D-Ribulose 5-phosphate <=> D-Xylulose 5-phosphate (R01529, EC 5.1.3.1). Catalysed by ribulose-phosphate 3-epimerase: CTZ23_12185.
5) D-Ribulose 5-phosphate <=> D-Ribose 5-phosphate. D-Ribose 5-phosphate <=> D-Ribulose 5-phosphate (R01056, EC 5.3.1.6). Catalysed by ribose 5-phosphate isomerase A: rpiA (CTZ23_07645).

[Pentose phosphate pathway (Pentose phosphate cycle) (module M00004, partly present)]
1) beta-D-Glucose 6-phosphate => D-Glucono-1,5-lactone 6-phosphate. Reaction R02736 or R10907. No gene is listed for this step.
2) D-Glucono-1,5-lactone 6-phosphate => 6-Phospho-D-gluconate. Reaction R02035. No gene is listed for this step.
3) 6-Phospho-D-gluconate => D-Ribulose 5-phosphate. Reaction R01528 or R10221. No gene is listed for this step.
4) D-Ribulose 5-phosphate <=> D-Xylulose 5-phosphate. Reaction R01529 (CTZ23_12185), as in step 4 of module M00007.
5) From the product of step 3: D-Ribulose 5-phosphate <=> D-Ribose 5-phosphate. Reaction R01056 (rpiA), as in step 5 of module M00007.
6) D-Ribose 5-phosphate + D-Xylulose 5-phosphate <=> Sedoheptulose 7-phosphate + D-Glyceraldehyde 3-phosphate. Reaction R01641 (tkt), as in step 3 of module M00007.
7) Sedoheptulose 7-phosphate + D-Glyceraldehyde 3-phosphate <=> D-Erythrose 4-phosphate + D-Fructose 6-phosphate. Reaction R08575 (tal), as in step 2 of module M00007.
8) D-Erythrose 4-phosphate + D-Xylulose 5-phosphate <=> D-Fructose 6-phosphate + D-Glyceraldehyde 3-phosphate. Reaction R01067 (tkt), as in step 1 of module M00007.
9) D-Fructose 6-phosphate <=> alpha-D-Glucose 6-phosphate. alpha-D-Glucose 6-phosphate <=> D-Fructose 6-phosphate (R13199, EC 5.3.1.9). Catalysed by glucose-6-phosphate isomerase: CTZ23_14850.
10) alpha-D-Glucose 6-phosphate <=> beta-D-Glucose 6-phosphate (R02739, EC 5.3.1.9). Catalysed by glucose-6-phosphate isomerase: CTZ23_14850.

[Further reactions]
  D-Fructose 1,6-bisphosphate <=> D-Glyceraldehyde 3-phosphate. D-Fructose 1,6-bisphosphate <=> Glycerone phosphate + D-Glyceraldehyde 3-phosphate (R01068, EC 4.1.2.13). Catalysed by fructose-bisphosphate aldolase, class II: CTZ23_06225.
  D-Ribose 5-phosphate <=> 5-Phospho-alpha-D-ribose 1-diphosphate. ATP + D-Ribose 5-phosphate <=> AMP + 5-Phospho-alpha-D-ribose 1-diphosphate (R01049, EC 2.7.6.1). Catalysed by ribose-phosphate pyrophosphokinase: CTZ23_11040.
  D-Fructose 1,6-bisphosphate => D-Fructose 6-phosphate. D-Fructose 1,6-bisphosphate + H2O <=> D-Fructose 6-phosphate + Orthophosphate (R00762, EC 3.1.3.11). Catalysed by fructose-1,6-bisphosphatase I: CTZ23_10030.
  alpha-D-Glucose 6-phosphate <=> beta-D-Fructose 6-phosphate (R02740, EC 5.3.1.9). Catalysed by glucose-6-phosphate isomerase: CTZ23_14850.
  D-Gluconic acid <=> 2-Keto-D-gluconic acid. D-Gluconic acid + NADP+ <=> 2-Keto-D-gluconic acid + NADPH + H+ (R01739, EC 1.1.1.215). Catalysed by glyoxylate/hydroxypyruvate/2-ketogluconate reductase: CTZ23_09145.
  alpha-D-Ribose 1-phosphate <=> D-Ribose 5-phosphate (R01057, EC 5.4.2.2). Catalysed by phosphomannomutase / phosphoglucomutase: CTZ23_11985.

[Modules complete in this genome]
  PRPP biosynthesis, ribose-5P => PRPP (M00005)
  Pentose phosphate pathway, non-oxidative phase, fructose-6P => ribose-5P (M00007)
